Organism: Homo sapiens

Components:
- CREB3 (Cyclic AMP-responsive element-binding protein 3, UniProt O43889)
- CREB3L3 (Cyclic AMP-responsive element-binding protein 3-like protein 3, UniProt Q68CJ9)
- CREB3L2 (Cyclic AMP-responsive element-binding protein 3-like protein 2, UniProt Q70SY1)
- CREB3L4 (Cyclic AMP-responsive element-binding protein 3-like protein 4, UniProt Q8TEY5)
- CREB3L1 (Cyclic AMP-responsive element-binding protein 3-like protein 1, UniProt Q96BA8)

hu.MAP: huMAP3_09384.1
Evidence: machine learning method evidence used in automatic assertion (ECO:0008004)

Complex: Predicted complex CREB3-CREB3L1-CREB3L2-CREB3L3 and others
Complex Portal accession: CPX-23747